# Carbohydrate metabolism > nucleotide sugar biosynthesis > UDP-N-acetylglucosamine biosynthesis > de novo biosynthesis > N-acetylglucosamine-phosphate mutase

Organism: Aegilops tauschii
Source: MapMan bin assignment (PLAZA 5.0)

Genes assigned to this bin (1):
- AET7Gv20497100

Identifier: 3.13.9.1.3
Parent bin: Carbohydrate metabolism > nucleotide sugar biosynthesis > UDP-N-acetylglucosamine biosynthesis > de novo biosynthesis
